Bacterial cellulose biosynthesis in Muricoccus roseus

Class: Glycan metabolism. Proteins placed by automatic annotation (unreviewed entries).

Member: cellulose synthase (UDP-forming) (EC 2.4.1.12). Genes: SAMN02745194_00647 (A0A1M6CAZ6), SAMN02745194_04421 (A0A1M6QJE1)
  [(1->4)-beta-D-glucosyl](n) + UDP-alpha-D-glucose = [(1->4)-beta-D-glucosyl](n+1) + UDP + H(+) [RHEA:19929]
Other members. Genes: SAMN02745194_00648 (A0A1M6CB26)
